Organism: Acholeplasma oculi. Proteins placed by automatic annotation (unreviewed entries).

Member: glucose-6-phosphate isomerase (EC 5.3.1.9). Genes: pgi (Aocu_00350, A0A061A892)
  alpha-D-glucose 6-phosphate = beta-D-fructose 6-phosphate [RHEA:11816]
Member: triose-phosphate isomerase (EC 5.3.1.1). Genes: tpiA (Aocu_02930, A0A061AFN1)
  D-glyceraldehyde 3-phosphate = dihydroxyacetone phosphate [RHEA:18585]

Pathway: gluconeogenesis (carbohydrate biosynthesis) in Acholeplasma oculi.
